EMBL GEMs Xanthomonas gardneri ICMP7383: Methionine Metabolism
Organism: Xanthomonas gardneri ICMP7383
16 reactions and 12 genes.
The model file names no subsystems; reactions are grouped by the subsystem or pathway that their identifiers have in BiGG, VMH, KEGG or MetaCyc, so a group may be only a fragment of its pathway.

reaction | equation | compartment | EC | gene rule | PMID
HSERTA: Homoserine O trans acetylase | Acetyl-CoA + L-Homoserine <-> CoA + O Acetyl L homoserine | cytosol | 2.3.1.31 | metX or metX | -
AHSERL2: O acetylhomoserine  thiol  lyase | Hydrogen sulfide + O Acetyl L homoserine -> Acetate + H+ + L-Homocysteine | cytosol | 2.5.1.49 | WP_074058054.1 | -
AHCi: Adenosylhomocysteinase | S-Adenosyl-L-homocysteine + H2O <-> Adenosine + L-Homocysteine | cytosol | 3.3.1.1 | ahcY | -
CYSTS: Cystathionine beta synthase | L-Homocysteine + L-Serine -> L-Cystathionine + H2O | cytosol | 4.2.1.22 | XJ27_RS12605 | -
CYSTGL: Cystathionine g lyase | L-Cystathionine + H2O -> 2-Oxobutanoate + L-Cysteine + Ammonium | cytosol | 4.4.1.1 | - | -
SHSL1: O-succinylhomoserine lyase (L-cysteine) | L-Cysteine + O-Succinyl-L-homoserine -> L-Cystathionine + H+ + Succinate | cytosol | 2.5.1.48 | XJ27_RS23030 | -
HCYSMT: Homocysteine S-methyltransferase | S-Adenosyl-L-methionine + L-Homocysteine -> S-Adenosyl-L-homocysteine + H+ + L-Methionine | cytosol | 2.1.1.10 | mmuM | -
METAT: Methionine adenosyltransferase | ATP + H2O + L-Methionine -> S-Adenosyl-L-methionine + Phosphate + Diphosphate | cytosol | 2.5.1.6 | metK | -
METOX1s: Methionine oxidation (spontaneous) | Hydrogen peroxide + L-Methionine -> H2O + L-Methionine Sulfoxide | cytosol | - | none (spontaneous) | -
METSOXR1: L-methionine-S-oxide reductase | L-Methionine Sulfoxide + Reduced thioredoxin -> H2O + L-Methionine + Oxidized thioredoxin | cytosol | 1.8.4.14 | (trxA and msrA) or (trxA and msrA) or (msrA and trxC) | -
METOX2s: Methionine oxidation 2 (spontaneous) | Hydrogen peroxide + L-Methionine -> H2O + L-methionine-R-sulfoxide | cytosol | - | none (spontaneous) | -
METSOXR2: L-methionine-R-sulfoxide reductase | L-methionine-R-sulfoxide + Reduced thioredoxin -> H2O + L-Methionine + Oxidized thioredoxin | cytosol | 1.8.4.14 | (trxA and msrB) or (trxA and msrB) or (msrB and trxC) | -
HCYSMT2: Homocysteine Methyltransferase | L-Homocysteine + S-Methyl-L-methionine -> H+ + 2 L-Methionine | cytosol | 2.1.1.10 | mmuM | -
METS: Methionine synthase | 5-Methyltetrahydrofolate + L-Homocysteine -> H+ + L-Methionine + 5,6,7,8-Tetrahydrofolate | cytosol | 2.1.1.13 | metH | -
METS_1: METS | 5-Methyltetrahydrofolate + L-Homocysteine -> L-Methionine + 5,6,7,8-Tetrahydrofolate | cytosol | 2.1.1.13 | metH | -
HSST: Homoserine O-succinyltransferase | L-Homoserine + Succinyl-CoA -> CoA + O-Succinyl-L-homoserine | cytosol | 2.3.1.46 | - | -